Protein biosynthesis > aminoacyl-tRNA synthetase activities > phenylalanine-tRNA ligase heterodimer > subunit beta
Acer truncatum, MapMan bin assignment (PLAZA 5.0)

Identifier: 17.2.16.2
Parent bin: Protein biosynthesis > aminoacyl-tRNA synthetase activities > phenylalanine-tRNA ligase heterodimer

Genes assigned to this bin (2):
- Atru.chr10.875
- Atru.chr11.247
